Medtr4g022370 targets
Medicago truncatula, PlantRegMap

Method: promoter motif matches that lie in conserved elements or pass the FunTFBS conservation filter

Targets with a functional binding site (FunTFBS) (172):
Medtr0025s0060, Medtr0029s0230, Medtr0230s0050, Medtr1g012290, Medtr1g015185, Medtr1g024910, Medtr1g024995, Medtr1g026072, Medtr1g030580, Medtr1g036270, Medtr1g041615, Medtr1g051310, Medtr1g052535, Medtr1g053260, Medtr1g054055, Medtr1g059580, Medtr1g064170, Medtr1g070240, Medtr1g073680, Medtr1g075870, Medtr1g085230, Medtr1g085500, Medtr1g086995, Medtr1g087330, Medtr1g088965,
Medtr1g090750, Medtr1g098590, Medtr1g105410, Medtr1g105435, Medtr1g106940, Medtr1g112350, Medtr2g005350, Medtr2g005510, Medtr2g015560, Medtr2g022210, Medtr2g025160, Medtr2g034295, Medtr2g037050, Medtr2g042550, Medtr2g049980, Medtr2g072160, Medtr2g081180, Medtr2g099840, Medtr2g102247, Medtr2g105890, Medtr2g426010, Medtr3g009230, Medtr3g009280, Medtr3g010330, Medtr3g060200,
Medtr3g065020, Medtr3g069780, Medtr3g091620, Medtr3g095840, Medtr3g097350, Medtr3g097480, Medtr3g100590, Medtr3g102600, Medtr3g105580, Medtr3g106840, Medtr3g107940, Medtr3g436860, Medtr4g005050, Medtr4g007850, Medtr4g012940, Medtr4g014670, Medtr4g021730, Medtr4g024600, Medtr4g025460, Medtr4g039320, Medtr4g044010, Medtr4g056380, Medtr4g065003, Medtr4g065780, Medtr4g071055,
Medtr4g074390, Medtr4g074440, Medtr4g076490, Medtr4g080787, Medtr4g085480, Medtr4g086855, Medtr4g087160, Medtr4g088425, Medtr4g091315, Medtr4g097260, Medtr4g098650, Medtr4g108130, Medtr4g111740, Medtr4g111880, Medtr4g114960, Medtr4g125970, Medtr4g129460, Medtr4g133790, Medtr4g134380, Medtr5g013690, Medtr5g018570, Medtr5g018860, Medtr5g021580, Medtr5g022020, Medtr5g022390,
Medtr5g022600, Medtr5g023590, Medtr5g026450, Medtr5g027480, Medtr5g027860, Medtr5g029450, Medtr5g035900, Medtr5g047050, Medtr5g054550, Medtr5g065080, Medtr5g084270, Medtr5g090990, Medtr5g091410, Medtr5g096495, Medtr5g459450, Medtr6g005760, Medtr6g006250, Medtr6g008005, Medtr6g011520, Medtr6g012180, Medtr6g018570, Medtr6g065400, Medtr6g072720, Medtr6g477820, Medtr7g010950,
Medtr7g024280, Medtr7g034395, Medtr7g039200, Medtr7g046260, Medtr7g052320, Medtr7g056647, Medtr7g057540, Medtr7g058720, Medtr7g063880, Medtr7g066410, Medtr7g073620, Medtr7g078400, Medtr7g081270, Medtr7g086070, Medtr7g086850, Medtr7g093360, Medtr7g099180, Medtr7g099475, Medtr7g100900, Medtr7g115070, Medtr8g005120, Medtr8g012420, Medtr8g015430, Medtr8g017470, Medtr8g022720,
Medtr8g027380, Medtr8g032900, Medtr8g037320, Medtr8g040940, Medtr8g042040, Medtr8g062700, Medtr8g068150, Medtr8g069895, Medtr8g072540, Medtr8g072600, Medtr8g076680, Medtr8g081120, Medtr8g090180, Medtr8g092170, Medtr8g093590, Medtr8g095140, Medtr8g099785, Medtr8g101560, Medtr8g102510, Medtr8g445520, Medtr8g468240, Medtr8g469780

Targets with a motif in a conserved element (449):
Medtr0002s0390, Medtr0002s0670, Medtr0005s0140, Medtr0018s0170, Medtr0027s0120, Medtr0047s0040, Medtr0082s0040, Medtr0082s0090, Medtr0082s0100, Medtr0082s0130, Medtr0152s0030, Medtr0212s0060, Medtr0224s0030, Medtr0258s0040, Medtr0260s0030, Medtr0279s0040, Medtr0286s0070, Medtr0370s0010, Medtr0392s0020, Medtr0578s0010, Medtr1g012280, Medtr1g013360, Medtr1g015530, Medtr1g015620, Medtr1g015700,
Medtr1g015880, Medtr1g016010, Medtr1g016335, Medtr1g017540, Medtr1g018300, Medtr1g020000, Medtr1g022225, Medtr1g022395, Medtr1g023810, Medtr1g028610, Medtr1g031310, Medtr1g034910, Medtr1g035770, Medtr1g041395, Medtr1g045065, Medtr1g046480, Medtr1g046690, Medtr1g047370, Medtr1g051205, Medtr1g055160, Medtr1g055435, Medtr1g057790, Medtr1g061590, Medtr1g071450, Medtr1g071780,
Medtr1g073430, Medtr1g073670, Medtr1g073840, Medtr1g075760, Medtr1g075790, Medtr1g080440, Medtr1g080470, Medtr1g080640, Medtr1g083240, Medtr1g083830, Medtr1g084120, Medtr1g084950, Medtr1g086430, Medtr1g087380, Medtr1g090640, Medtr1g090670, Medtr1g090760, Medtr1g095660, Medtr1g095740, Medtr1g096020, Medtr1g096030, Medtr1g097610, Medtr1g097750, Medtr1g098860, Medtr1g098870,
Medtr1g098900, Medtr1g099220, Medtr1g099545, Medtr1g099580, Medtr1g101600, Medtr1g101690, Medtr1g101760, Medtr1g101990, Medtr1g102510, Medtr1g102520, Medtr1g103310, Medtr1g108610, Medtr1g109700, Medtr1g111000, Medtr1g111260, Medtr1g114640, Medtr1g115230, Medtr1g116320, Medtr1g116947, Medtr2g005240, Medtr2g010970, Medtr2g011940, Medtr2g016490, Medtr2g016710, Medtr2g017865,
Medtr2g019450, Medtr2g019510, Medtr2g020210, Medtr2g020950, Medtr2g021260, Medtr2g022850, Medtr2g023970, Medtr2g028940, Medtr2g033835, Medtr2g035660, Medtr2g036920, Medtr2g042900, Medtr2g044880, Medtr2g048300, Medtr2g049420, Medtr2g049670, Medtr2g061030, Medtr2g061820, Medtr2g062660, Medtr2g063460, Medtr2g064310, Medtr2g064940, Medtr2g069020, Medtr2g069340, Medtr2g069650,
Medtr2g074950, Medtr2g075400, Medtr2g077080, Medtr2g078700, Medtr2g078920, Medtr2g080220, Medtr2g082180, Medtr2g082570, Medtr2g084985, Medtr2g087530, Medtr2g087540, Medtr2g087550, Medtr2g088000, Medtr2g088860, Medtr2g089590, Medtr2g089600, Medtr2g093740, Medtr2g093785, Medtr2g094570, Medtr2g095390, Medtr2g097910, Medtr2g099990, Medtr2g101520, Medtr2g102237, Medtr2g105260,
Medtr2g436480, Medtr2g438510, Medtr2g449840, Medtr2g450070, Medtr2g460760, Medtr2g460950, Medtr2g462000, Medtr3g005510, Medtr3g007770, Medtr3g008230, Medtr3g009470, Medtr3g014280, Medtr3g024060, Medtr3g029520, Medtr3g032570, Medtr3g034110, Medtr3g047890, Medtr3g048270, Medtr3g051240, Medtr3g053690, Medtr3g062350, Medtr3g064250, Medtr3g064580, Medtr3g064600, Medtr3g065460,
Medtr3g065970, Medtr3g065980, Medtr3g067730, Medtr3g067935, Medtr3g068015, Medtr3g070880, Medtr3g073280, Medtr3g074080, Medtr3g077090, Medtr3g077950, Medtr3g078850, Medtr3g085830, Medtr3g086100, Medtr3g087770, Medtr3g088615, Medtr3g090860, Medtr3g091180, Medtr3g091650, Medtr3g093040, Medtr3g094170, Medtr3g096190, Medtr3g099630, Medtr3g101090, Medtr3g106240, Medtr3g108380,
Medtr3g109800, Medtr3g109820, Medtr3g110050, Medtr3g110405, Medtr3g111820, Medtr3g113310, Medtr3g113840, Medtr3g113880, Medtr3g115560, Medtr3g116590, Medtr3g435050, Medtr3g449390, Medtr3g465010, Medtr3g466760, Medtr3g467610, Medtr4g010550, Medtr4g012430, Medtr4g012740, Medtr4g013165, Medtr4g015680, Medtr4g015860, Medtr4g021780, Medtr4g022370, Medtr4g023690, Medtr4g025900,
Medtr4g026485, Medtr4g028130, Medtr4g029010, Medtr4g032390, Medtr4g035310, Medtr4g036575, Medtr4g039680, Medtr4g044110, Medtr4g046663, Medtr4g051390, Medtr4g051420, Medtr4g051515, Medtr4g051532, Medtr4g052000, Medtr4g052500, Medtr4g058950, Medtr4g059540, Medtr4g060480, Medtr4g071130, Medtr4g071465, Medtr4g072090, Medtr4g073730, Medtr4g082510, Medtr4g083410, Medtr4g083490,
Medtr4g085090, Medtr4g086250, Medtr4g088210, Medtr4g088950, Medtr4g089155, Medtr4g092130, Medtr4g094390, Medtr4g094520, Medtr4g094612, Medtr4g094848, Medtr4g095700, Medtr4g095730, Medtr4g097530, Medtr4g097720, Medtr4g098835, Medtr4g102910, Medtr4g105310, Medtr4g108360, Medtr4g110120, Medtr4g112025, Medtr4g112310, Medtr4g114900, Medtr4g119030, Medtr4g119050, Medtr4g119280,
Medtr4g119650, Medtr4g119820, Medtr4g123040, Medtr4g124040, Medtr4g124340, Medtr4g132230, Medtr4g133560, Medtr4g134360, Medtr4g134400, Medtr4g485590, Medtr5g007515, Medtr5g010390, Medtr5g014270, Medtr5g019550, Medtr5g021710, Medtr5g021930, Medtr5g022570, Medtr5g022580, Medtr5g024530, Medtr5g024540, Medtr5g026480, Medtr5g029370, Medtr5g030010, Medtr5g030280, Medtr5g030690,
Medtr5g032060, Medtr5g032240, Medtr5g032330, Medtr5g032810, Medtr5g036560, Medtr5g039390, Medtr5g040640, Medtr5g041380, Medtr5g043430, Medtr5g058810, Medtr5g059080, Medtr5g067350, Medtr5g068210, Medtr5g075630, Medtr5g076850, Medtr5g076960, Medtr5g081550, Medtr5g081750, Medtr5g082830, Medtr5g083430, Medtr5g085200, Medtr5g091645, Medtr5g091650, Medtr5g096310, Medtr5g097145,
Medtr5g430420, Medtr5g430750, Medtr6g012450, Medtr6g014360, Medtr6g014905, Medtr6g016010, Medtr6g016015, Medtr6g018800, Medtr6g025730, Medtr6g025790, Medtr6g027800, Medtr6g032770, Medtr6g033100, Medtr6g037380, Medtr6g071925, Medtr6g072290, Medtr6g082050, Medtr6g088375, Medtr6g088585, Medtr6g092730, Medtr6g092970, Medtr6g466130, Medtr6g477900, Medtr6g488100, Medtr7g007880,
Medtr7g012370, Medtr7g016040, Medtr7g018200, Medtr7g018610, Medtr7g019050, Medtr7g020860, Medtr7g021270, Medtr7g021800, Medtr7g026320, Medtr7g055950, Medtr7g056683, Medtr7g057900, Medtr7g058440, Medtr7g060440, Medtr7g061660, Medtr7g065050, Medtr7g068770, Medtr7g069590, Medtr7g072590, Medtr7g077690, Medtr7g077870, Medtr7g079040, Medtr7g082220, Medtr7g082950, Medtr7g082960,
Medtr7g084720, Medtr7g085040, Medtr7g085540, Medtr7g086100, Medtr7g087490, Medtr7g089090, Medtr7g089290, Medtr7g089320, Medtr7g089550, Medtr7g090240, Medtr7g090807, Medtr7g092840, Medtr7g093350, Medtr7g094310, Medtr7g096960, Medtr7g096990, Medtr7g098630, Medtr7g099240, Medtr7g099330, Medtr7g100110, Medtr7g102465, Medtr7g102580, Medtr7g103060, Medtr7g103180, Medtr7g104725,
Medtr7g109145, Medtr7g109150, Medtr7g109460, Medtr7g115030, Medtr7g116610, Medtr7g116660, Medtr7g116890, Medtr7g406880, Medtr8g005880, Medtr8g007035, Medtr8g010540, Medtr8g014330, Medtr8g016510, Medtr8g017210, Medtr8g017570, Medtr8g024180, Medtr8g024820, Medtr8g028150, Medtr8g031030, Medtr8g035910, Medtr8g036060, Medtr8g045470, Medtr8g066260, Medtr8g069510, Medtr8g080080,
Medtr8g085390, Medtr8g087140, Medtr8g089400, Medtr8g089560, Medtr8g090325, Medtr8g091430, Medtr8g094190, Medtr8g098665, Medtr8g099290, Medtr8g099765, Medtr8g100100, Medtr8g102820, Medtr8g103065, Medtr8g103530, Medtr8g103740, Medtr8g104270, Medtr8g106490, Medtr8g106870, Medtr8g107210, Medtr8g107350, Medtr8g107470, Medtr8g432400, Medtr8g442650, Medtr8g467720
